Glycerolipid metabolism - Flavobacterium sediminilitoris
KEGG pathway fsd00561
Organism: Flavobacterium sediminilitoris (Prokaryotes > Bacteria > Bacteroidota > Flavobacterium)
The steps and any description are KEGG's general ones. This genome's genes are matched to them by orthology.
Class: Metabolism > Lipid metabolism

[Reactions]
1-Acyl-sn-glycerol 3-phosphate => Phosphatidate. Phosphatidate + CoA <=> 1-Acyl-sn-glycerol 3-phosphate + Acyl-CoA (R02241, EC 2.3.1.51). Catalysed by 1-acyl-sn-glycerol-3-phosphate acyltransferase: LXD69_05425, LXD69_05555.
1,2-Diacyl-sn-glycerol => Phosphatidate. ATP + 1,2-Diacyl-sn-glycerol <=> ADP + Phosphatidate (R02240, EC 2.7.1.107). Catalysed by diacylglycerol kinase (ATP): LXD69_16515.
